Pathway: Mismatch repair - Meriones unguiculatus (Mongolian gerbil)
KEGG pathway mun03430
Organism: Meriones unguiculatus (Mongolian gerbil) (Eukaryotes > Animals > Mammals > Rodents)
The steps and any description are KEGG's general ones. This genome's genes are matched to them by orthology.
Class: Genetic Information Processing > Replication and repair

Genes
* Pold1 (110546848): DNA polymerase delta catalytic subunit [K02327; EC 2.7.7.7]
* Pold2 (110546076): DNA polymerase delta subunit 2 isoform X1 [K02328]
* Ssbp1 (110564073): single-stranded DNA-binding protein, mitochondrial isoform X1 [K03111]
* Pold3 (110562269): DNA polymerase delta subunit 3 isoform X1 [K03504]
* Pold4 (110560354): DNA polymerase delta subunit 4 [K03505]
* Pcna (110557028): proliferating cell nuclear antigen [K04802]
* Rpa1 (110551473): replication protein A 70 kDa DNA-binding subunit isoform X1 [K07466]
* Mlh1 (110559312): DNA mismatch repair protein Mlh1 isoform X1 [K08734]
* Msh2 (110552895): DNA mismatch repair protein Msh2 [K08735]
* Msh3 (110546895): DNA mismatch repair protein Msh3 isoform X1 [K08736]
* Msh6 (110561037): DNA mismatch repair protein Msh6 isoform X1 [K08737]
* Mlh3 (110546948): DNA mismatch repair protein MLH3 [K08739]
* Rpa2 (110552586): replication protein A 32 kDa subunit [K10739]
* Rpa3 (110561172): replication protein A 14 kDa subunit [K10740]
* Exo1 (110564119): exonuclease 1 [K10746; EC 3.1.-.-]
* Lig1 (110562937): DNA ligase 1 isoform X1 [K10747; EC 6.5.1.1, 6.5.1.6, 6.5.1.7]
* Rfc1 (110550662): replication factor C subunit 1 isoform X1 [K10754]
* Rfc4 (110548115): replication factor C subunit 4 [K10755]
* Rfc2 (110554196): replication factor C subunit 2 [K10755]
* Rfc5 (110551912): replication factor C subunit 5 [K10756]
* Rfc3 (110562915): replication factor C subunit 3 [K10756]
* Pms2 (110557413): DNA mismatch repair protein PMS2 [K10858]
